A KEGG organism pathway
Organism: Bifidobacterium indicum (Prokaryotes > Bacteria > Actinomycetota > Bifidobacterium)
The steps and any description are KEGG's general ones. This genome's genes are matched to them by orthology.

Reactions:
- Nicotinate D-ribonucleotide <=> Deamino-NAD+. ATP + Nicotinate D-ribonucleotide <=> Diphosphate + Deamino-NAD+ (R03005, EC 2.7.7.18). Catalysed by nicotinate-nucleotide adenylyltransferase: BINDI_0530.
- Deamino-NAD+ => NAD+. ATP + Deamino-NAD+ + L-Glutamine + H2O <=> AMP + Diphosphate + NAD+ + L-Glutamate (R00257, EC 6.3.5.1). Catalysed by NAD+ synthase (glutamine-hydrolysing): BINDI_0514.
- Succinate semialdehyde => Succinate. Succinate semialdehyde + NAD+ + H2O <=> Succinate + NADH + H+ (R00713, EC 1.2.1.16). Catalysed by succinate-semialdehyde dehydrogenase / glutarate-semialdehyde dehydrogenase: BINDI_0612.
- Succinate semialdehyde => Succinate. Succinate semialdehyde + NADP+ + H2O <=> Succinate + NADPH + H+ (R00714, EC 1.2.1.16, 1.2.1.79). Catalysed by succinate-semialdehyde dehydrogenase / glutarate-semialdehyde dehydrogenase: BINDI_0612.
- Nicotinate D-ribonucleotide <=> Nicotinate. Nicotinate D-ribonucleotide + Diphosphate + ADP + Orthophosphate <=> Nicotinate + 5-Phospho-alpha-D-ribose 1-diphosphate + ATP + H2O + H+ (R01724, EC 6.3.4.21). Catalysed by nicotinate phosphoribosyltransferase: BINDI_0228.
- Nicotinate D-ribonucleotide => Nicotinate D-ribonucleoside. Nicotinate D-ribonucleotide + H2O <=> Nicotinate D-ribonucleoside + Orthophosphate (R03346, EC 3.1.3.5). Catalysed by 5'-nucleotidase: BINDI_0532.
- Deamino-NAD+ => Nicotinate D-ribonucleotide. Deamino-NAD+ + H2O <=> AMP + Nicotinate D-ribonucleotide (R03004, EC 3.6.1.22). Catalysed by NAD+ diphosphatase: BINDI_0265.
- NAD+ => Nicotinamide D-ribonucleotide. NAD+ + H2O <=> AMP + Nicotinamide D-ribonucleotide (R00103, EC 3.6.1.22). Catalysed by NAD+ diphosphatase: BINDI_0265.
- Nicotinamide D-ribonucleotide <=> NAD+. ATP + Nicotinamide D-ribonucleotide <=> Diphosphate + NAD+ (R00137, EC 2.7.7.18). Catalysed by nicotinate-nucleotide adenylyltransferase: BINDI_0530.
- NAD+ => NADP+. ATP + NAD+ <=> ADP + NADP+ (R00104, EC 2.7.1.23). Catalysed by NAD+ kinase: BINDI_0523.
- NAD+ => Nicotinamide. NAD+ + Histone N6-acetyl-L-lysine + H2O <=> Nicotinamide + Histone-L-lysine + O-Acetyl-ADP-ribose + H+ (R10633, EC 2.3.1.286). Catalysed by NAD-dependent protein deacetylase/lipoamidase: BINDI_0073.
- NAD+ => Nicotinamide. NAD+ + Protein N6-acetyl-L-lysine + H2O <=> Nicotinamide + Protein lysine + O-Acetyl-ADP-ribose + H+ (R10634, EC 2.3.1.286). Catalysed by NAD-dependent protein deacetylase/lipoamidase: BINDI_0073.
- Nicotinamide D-ribonucleotide => Nicotinate D-ribonucleotide. Nicotinamide D-ribonucleotide + H2O <=> Nicotinate D-ribonucleotide + Ammonia (R02322, EC 3.5.1.42). Catalysed by nicotinamide-nucleotide amidase: BINDI_0473.
- Nicotinamide D-ribonucleotide => Nicotinamide-beta-riboside. Nicotinamide D-ribonucleotide + H2O <=> Nicotinamide-beta-riboside + Orthophosphate (R02323, EC 3.1.3.5). Catalysed by 5'-nucleotidase: BINDI_0532.

This pathway is Nicotinate and nicotinamide metabolism - Bifidobacterium indicum.
KEGG pathway bii00760
Class: Metabolism > Metabolism of cofactors and vitamins
